2-amino-3-carboxymuconate semialdehyde degradation to 2-hydroxypentadienoate in Corynebacterium pseudopelargi
Subsystem of Corynebacterium-Pseudopelargi (paromita98/RECONSTRUCTION-OF-GENOME-SCALE-METABOLIC-MODEL), a genome-scale metabolic model of Corynebacterium pseudopelargi. It holds 5 reactions and 5 genes.

reaction | equation | compartment | EC | gene rule | PMID
4-Oxalocrotonate carboxy-lyase | H+ + 4-Oxalocrotonate -> CO2 + Oxopent-4-enoate | cytosol | 4.1.1.77 | - | -
2-Aminomuconate semialdehyde:NAD+ 6-oxidoreductase | H2O + NAD + 2-Aminomuconate semialdehyde <-> 3 H+ + NADH + o-Aminomuconate | cytosol | 1.2.1.32 | NZ_CP033898_1_149869_148412 or NZ_CP033898_1_1668525_1667101 or NZ_CP033898_1_1733831_1732392 or NZ_CP033898_1_1740708_1742141 or NZ_CP033898_1_743720_742254 | -
2-hydroxy-5-methyl-cis,cis-muconic semialdehyde:NAD+ 6-oxidoreductase | H2O + NAD + 2-Hydroxy-5-methyl-cis,cis-muconic semialdehyde <-> 2 H+ + NADH + 2-Hydroxy-5-methyl-cis,cis-muconate | cytosol | 1.2.1.32 | NZ_CP033898_1_149869_148412 or NZ_CP033898_1_1668525_1667101 or NZ_CP033898_1_1733831_1732392 or NZ_CP033898_1_1740708_1742141 or NZ_CP033898_1_743720_742254 | -
2-Oxo-5-methyl-cis-muconate carboxy-lyase | H+ + 2-Oxo-5-methyl-cis-muconate -> CO2 + 2-Hydroxy-cis-hex-2,4-dienoate | cytosol | 4.1.1.77 | - | -
4-oxalocrotonate carboxy-lyase | H+ + (2Z)-5-oxohex-2-enedioate -> CO2 + 2-keto-4-pentenoate | cytosol | 4.1.1.77 | - | -

Genes: NZ_CP033898_1_149869_148412, NZ_CP033898_1_1668525_1667101, NZ_CP033898_1_1733831_1732392, NZ_CP033898_1_1740708_1742141, NZ_CP033898_1_743720_742254